Organism: Vreelandella populi. Proteins placed by automatic annotation (unreviewed entries).

Member: starch synthase (EC 2.4.1.21). Genes: glgA (ELY37_02235, A0A433LF94)
  [(1->4)-alpha-D-glucosyl](n) + ADP-alpha-D-glucose = [(1->4)-alpha-D-glucosyl](n+1) + ADP + H(+) [RHEA:18189]
Other members. Genes: glgB (ELY37_02195, A0A3S0YPA4)

Pathway: glycogen biosynthesis (glycan biosynthesis) in Vreelandella populi.
